NAD(+) biosynthesis in Hansenula anomala

Class: Cofactor biosynthesis. Proteins placed by automatic annotation (unreviewed entries).

Sub-pathway: NAD(+) from nicotinamide D-ribonucleotide
Step 1 of 1: nicotinamide-nucleotide adenylyltransferase (EC 2.7.7.1). Genes: WICANDRAFT_33134 (A0A1E3P2A2)
  beta-nicotinamide D-ribonucleotide + ATP + H(+) = diphosphate + NAD(+) [RHEA:21360]

Sub-pathway: nicotinate D-ribonucleotide from nicotinate
Step 1 of 1: nicotinate phosphoribosyltransferase (EC 6.3.4.21). Genes: WICANDRAFT_81711 (A0A1E3NW13)
  5-phospho-alpha-D-ribose 1-diphosphate + nicotinate + ATP + H2O = nicotinate beta-D-ribonucleotide + ADP + phosphate + diphosphate [RHEA:36163]

Sub-pathway: quinolinate from L-kynurenine
Step 1 of 3: kynurenine 3-monooxygenase (EC 1.14.13.9). Genes: BNA4 (WICANDRAFT_35901, A0A1E3NVA4)
  L-kynurenine + NADPH + O2 + H(+) = 3-hydroxy-L-kynurenine + NADP(+) + H2O [RHEA:20545]
Step 2 of 3: kynureninase (EC 3.7.1.3). Genes: BNA5 (WICANDRAFT_29082, A0A1E3P5D4)
  L-kynurenine + H2O = anthranilate + L-alanine + H(+) [RHEA:16813]
  3-hydroxy-L-kynurenine + H2O = 3-hydroxyanthranilate + L-alanine + H(+) [RHEA:25143]
Step 3 of 3: 3-hydroxyanthranilate 3,4-dioxygenase (EC 1.13.11.6). Genes: BNA1 (WICANDRAFT_26687, A0A1E3P8N2)
  3-hydroxyanthranilate + O2 = (2Z,4Z)-2-amino-3-carboxymuconate 6-semialdehyde [RHEA:17953]

Sub-pathway: nicotinate D-ribonucleotide from quinolinate
Step 1 of 1: nicotinate-nucleotide diphosphorylase (carboxylating) (EC 2.4.2.19). Genes: WICANDRAFT_43294 (A0A1E3NZF2)
  nicotinate beta-D-ribonucleotide + CO2 + diphosphate = quinolinate + 5-phospho-alpha-D-ribose 1-diphosphate + 2 H(+) [RHEA:12733]

Sub-pathway: deamido-NAD(+) from nicotinate D-ribonucleotide
Step 1 of 1: nicotinate-nucleotide adenylyltransferase (EC 2.7.7.18); nicotinamide-nucleotide adenylyltransferase (EC 2.7.7.1). Genes: WICANDRAFT_55064 (A0A1E3P0C3)
  nicotinate beta-D-ribonucleotide + ATP + H(+) = deamido-NAD(+) + diphosphate [RHEA:22860]
  beta-nicotinamide D-ribonucleotide + ATP + H(+) = diphosphate + NAD(+) [RHEA:21360]

Sub-pathway: NAD(+) from deamido-NAD(+) (L-Gln route)
Step 1 of 1: NAD(+) synthase (glutamine-hydrolyzing) (EC 6.3.5.1). Genes: WICANDRAFT_31601 (A0A1E3NZV4)
  deamido-NAD(+) + L-glutamine + ATP + H2O = L-glutamate + AMP + diphosphate + NAD(+) + H(+) [RHEA:24384]
